Organism: Solanum tuberosum
Source: MapMan bin assignment (Mercator4 v7, UniTato)

3 (1):
Soltu.DM.10G015520

Component *(Tic32) (4):
Soltu.DM.03G018010, Soltu.DM.03G018020, Soltu.DM.03G018040, Soltu.DM.08G027930

Component *(Tic55) (1):
Soltu.DM.12G003860

MapMan bin: Protein translocation > chloroplast > inner envelope TIC translocation system > redox regulon complex
Identifier: 23.1.3.5
Parent bin: Protein translocation > chloroplast > inner envelope TIC translocation system
Child terms with annotated genes: 23 > 1 > 3 > 5 > 3 (1); Protein translocation > chloroplast > inner envelope TIC translocation system > redox regulon complex > component *(Tic32) (4); Protein translocation > chloroplast > inner envelope TIC translocation system > redox regulon complex > component *(Tic55) (1)
